EMBL GEMs Bacillus alcalophilus ATCC 27647 CGMCC 1 3604 AV1934: Methionine Metabolism
Organism: Bacillus alcalophilus ATCC 27647 CGMCC 1 3604 AV1934
21 reactions and 15 genes.
The model file names no subsystems; reactions are grouped by the subsystem or pathway that their identifiers have in BiGG, VMH, KEGG or MetaCyc, so a group may be only a fragment of its pathway.

- O2 + 1 2 dihydroxy 3 keto 5 methylthiopentene → Formate + 2-keto-4-methylthiobutyrate in the cytosol. 1 2 dihydroxy 3 keto 5 methylthiopentene dioxygenase  2 keto 4 methylthiobutyrate, encoded by WP_003321584.1.
- L-Homoserine + Succinyl-CoA → Coenzyme A + O-Succinyl-L-homoserine in the cytosol. Homoserine O-succinyltransferase (EC 2.3.1.46), encoded by WP_003324399.1.
- L-Cysteine + O-Succinyl-L-homoserine → L-Cystathionine + H+ + Succinate in the cytosol. O-succinylhomoserine lyase (L-cysteine) (EC 2.5.1.48), encoded by WP_003321047.1.
- L-Cystathionine + H2O → 2-Oxobutanoate + L-Cysteine + Ammonium in the cytosol. Cystathionine g lyase (EC 4.4.1.1), encoded by WP_003321047.1.
- L-Cystathionine + H2O → L-Homocysteine + Ammonium + Pyruvate in the cytosol. Cystathionine b-lyase (EC 4.4.1.8), encoded by WP_003323872.1.
- 5-Methyltetrahydrofolate + L-Homocysteine → H+ + L-Methionine + 5,6,7,8-Tetrahydrofolate in the cytosol. Methionine synthase (EC 2.1.1.13), encoded by WP_003321805.1 or WP_003323193.1 or WP_003324051.1.
- ATP + H2O + L-Methionine → S-Adenosyl-L-methionine + Phosphate + Diphosphate in the cytosol. Methionine adenosyltransferase (EC 2.5.1.6), encoded by WP_003323841.1.
- S-Adenosyl-L-methionine + Cytosine ⇌ S-Adenosyl-L-homocysteine + H+ + 5-Methylcytosine in the cytosol. Cytosine 5 methyltransferase (EC 2.1.1.37), no gene assigned.
- S-Adenosyl-L-homocysteine + H2O → Adenine + S-Ribosyl-L-homocysteine in the cytosol. S-adenosylhomocysteine nucleosidase (EC 3.2.2.9), encoded by WP_003320985.1 or WP_003324012.1.
- S-Ribosyl-L-homocysteine → 4,5-dihydroxy-2,3-pentanedione + L-Homocysteine in the cytosol. S-ribosylhomocysteine cleavage enzyme (EC 4.4.1.21), encoded by WP_003322723.1.
- 4,5-dihydroxy-2,3-pentanedione → (2R,4S)-2-methyl-2,4-dihydroxydihydrofuran-3-one in the cytosol. 4,5-dihydroxy-2,3-pentanedione cyclization (spontaneous), spontaneous (no gene).
- H2O + (2R,4S)-2-methyl-2,4-dihydroxydihydrofuran-3-one → (2R,4S)-2-methyl-2,3,3,4-tetrahydroxytetrahydrofuran in the cytosol. (2R,4S)-2-methyl-2,3,3,4-tetrahydroxytetrahydrofuran synthesis (spontaneous), spontaneous (no gene).
- 5-Methyltetrahydrofolate + L-Homocysteine → L-Methionine + 5,6,7,8-Tetrahydrofolate in the cytosol. METS (EC 2.1.1.13), encoded by WP_003323193.1.
- H2O + L-Methionine → 2-Oxobutanoate + Ammonium + Methanethiol in the cytosol. Methionine g lyase (EC 4.4.1.11), encoded by WP_003323767.1.
- Hydrogen peroxide + L-Methionine → H2O + L-Methionine Sulfoxide in the cytosol. Methionine oxidation (spontaneous), spontaneous (no gene).
- L-Methionine Sulfoxide + Reduced thioredoxin → H2O + L-Methionine + Oxidized thioredoxin in the cytosol. L-methionine-S-oxide reductase (EC 1.8.4.14), encoded by WP_003323793.1 or WP_003323945.1.
- Hydrogen peroxide + L-Methionine → H2O + L-methionine-R-sulfoxide in the cytosol. Methionine oxidation 2 (spontaneous), spontaneous (no gene).
- L-methionine-R-sulfoxide + Reduced thioredoxin → H2O + L-Methionine + Oxidized thioredoxin in the cytosol. L-methionine-R-sulfoxide reductase (EC 1.8.4.14), encoded by WP_003323945.1.
- Hydrogen sulfide + O-Succinyl-L-homoserine → L-Homocysteine + Succinate in the cytosol. O succinylhomoserine lyase  H2S (EC 2.5.1.-, 2.5.1.48), encoded by WP_003323195.1.
- Hydrogen sulfide + O-Succinyl-L-homoserine → H+ + L-Homocysteine + Succinate in the cytosol. O-succinylhomoserine lyase (H2S) (EC 2.5.1.48), encoded by WP_003321047.1.
- H2O + O-Succinyl-L-homoserine → 2-Oxobutanoate + H+ + Ammonium + Succinate in the cytosol. O succinylhomoserine lyase  elimination   reversible (EC 4.2.99.9), encoded by WP_003321047.1 or WP_003323195.1.

Genes: WP_003320985.1, WP_003324012.1, WP_003321047.1, WP_003323872.1, WP_003321584.1, WP_003324399.1, WP_003323841.1, WP_003323767.1, WP_003321805.1, WP_003323193.1, WP_003324051.1, WP_003323793.1, WP_003323945.1, WP_003322723.1, WP_003323195.1